EMBL GEMs Mycobacterium moriokaense CIP105393: Membrane Lipid Metabolism
Organism: Mycobacterium moriokaense CIP105393
50 reactions and 38 genes.
The model file names no subsystems; reactions are grouped by the subsystem or pathway that their identifiers have in BiGG, VMH, KEGG or MetaCyc, so a group may be only a fragment of its pathway.

reaction | equation | compartment | EC | gene rule | PMID
Acyl-CoA dehydrogenase (butanoyl-CoA) | Butanoyl-CoA + Flavin adenine dinucleotide oxidized ⇌ Crotonoyl-CoA + Flavin adenine dinucleotide reduced | cytosol | 1.3.99.3 | WP_083149262.1 or WP_083149263.1 or WP_083149359.1 or WP_083150335.1 or WP_083151981.1 or WP_083151999.1 or WP_083152999.1 or WP_083155904.1 or WP_083156789.1 | -
3-hydroxyacyl-CoA dehydratase (3-hydroxybutanoyl-CoA) | (S)-3-Hydroxybutanoyl-CoA ⇌ Crotonoyl-CoA + H2O | cytosol | 4.2.1.55 | WP_083148888.1 or WP_083149573.1 or WP_083151453.1 or WP_083152056.1 or WP_083153017.1 or WP_083155853.1 or WP_083156463.1 or WP_083156563.1 or WP_083156763.1 or WP_083157276.1 | -
Acyl-CoA dehydrogenase (hexanoyl-CoA) | Flavin adenine dinucleotide oxidized + Hexanoyl-CoA (n-C6:0CoA) ⇌ Flavin adenine dinucleotide reduced + Trans-Hex-2-enoyl-CoA | cytosol | 1.3.99.3 | WP_083149262.1 or WP_083149263.1 or WP_083149359.1 or WP_083150335.1 or WP_083151981.1 or WP_083151999.1 or WP_083152999.1 or WP_083155904.1 or WP_083156789.1 | -
3-hydroxyacyl-CoA dehydratase (3-hydroxyhexanoyl-CoA) | (S)-3-Hydroxyhexanoyl-CoA ⇌ H2O + Trans-Hex-2-enoyl-CoA | cytosol | 4.2.1.74 | WP_083148888.1 or WP_083149573.1 or WP_083151453.1 or WP_083152056.1 or WP_083153017.1 or WP_083155853.1 or WP_083156463.1 or WP_083156763.1 | -
Acyl-CoA dehydrogenase (octanoyl-CoA) | Flavin adenine dinucleotide oxidized + Octanoyl-CoA (n-C8:0CoA) ⇌ Flavin adenine dinucleotide reduced + Trans-Oct-2-enoyl-CoA | cytosol | 1.3.99.3 | WP_083149262.1 or WP_083149263.1 or WP_083149359.1 or WP_083150335.1 or WP_083151999.1 or WP_083152999.1 or WP_083155904.1 or WP_083156789.1 | -
3-hydroxyacyl-CoA dehydratase (3-hydroxyoctanoyl-CoA) | (S)-3-Hydroxyoctanoyl-CoA ⇌ H2O + Trans-Oct-2-enoyl-CoA | cytosol | 4.2.1.74 | WP_083148888.1 or WP_083149573.1 or WP_083151453.1 or WP_083152056.1 or WP_083153017.1 or WP_083155853.1 or WP_083156463.1 or WP_083156763.1 | -
Acyl-CoA dehydrogenase (dodecanoyl-CoA) | Dodecanoyl-CoA (n-C12:0CoA) + Flavin adenine dinucleotide oxidized → Trans-Dodec-2-enoyl-CoA + Flavin adenine dinucleotide reduced | cytosol | 1.3.99.3 | WP_083149262.1 or WP_083149263.1 or WP_083149359.1 or WP_083150335.1 or WP_083151999.1 or WP_083152999.1 or WP_083155904.1 or WP_083156789.1 | -
3-hydroxyacyl-CoA dehydratase (3-hydroxydodecanoyl-CoA) | (S)-3-Hydroxydodecanoyl-CoA ⇌ Trans-Dodec-2-enoyl-CoA + H2O | cytosol | 4.2.1.74 | WP_083148888.1 or WP_083149573.1 or WP_083151453.1 or WP_083152056.1 or WP_083153017.1 or WP_083155853.1 or WP_083156463.1 or WP_083156763.1 | -
Acyl-CoA dehydrogenase (tetradecanoyl-CoA) | Flavin adenine dinucleotide oxidized + Tetradecanoyl-CoA (n-C14:0CoA) ⇌ Flavin adenine dinucleotide reduced + Trans-Tetradec-2-enoyl-CoA | cytosol | 1.3.99.3 | WP_083149262.1 or WP_083149263.1 or WP_083149359.1 or WP_083150335.1 or WP_083151999.1 or WP_083152999.1 or WP_083155904.1 or WP_083156789.1 | -
3-cis-2-trans-enoyl-CoA isomerase | Tetradecenoyl-CoA (n-C14:1CoA) ⇌ Trans-Tetradec-2-enoyl-CoA | cytosol | 5.3.3.8 | WP_083149573.1 or WP_083151453.1 or WP_083153017.1 or WP_083155853.1 or WP_083156463.1 or WP_083156763.1 | -
3-hydroxyacyl-CoA dehydratase (3-hydroxytetradecanoyl-CoA) | (S)-3-Hydroxytetradecanoyl-CoA ⇌ H2O + Trans-Tetradec-2-enoyl-CoA | cytosol | 4.2.1.74 | WP_083148888.1 or WP_083149573.1 or WP_083151453.1 or WP_083152056.1 or WP_083153017.1 or WP_083155853.1 or WP_083156463.1 or WP_083156763.1 | -
Acyl-CoA dehydrogenase (octadecanoyl-CoA) | Flavin adenine dinucleotide oxidized + Stearoyl-CoA (n-C18:0CoA) ⇌ Flavin adenine dinucleotide reduced + Trans-Octadec-2-enoyl-CoA | cytosol | - | WP_083149262.1 or WP_083149263.1 or WP_083149359.1 or WP_083150335.1 or WP_083151999.1 or WP_083152999.1 or WP_083155904.1 or WP_083156789.1 | -
3-cis-2-trans-enoyl-CoA isomerase | Octadecenoyl-CoA (n-C18:1CoA) ⇌ Trans-Octadec-2-enoyl-CoA | cytosol | 5.3.3.8 | WP_083149573.1 or WP_083151453.1 or WP_083153017.1 or WP_083155853.1 or WP_083156463.1 or WP_083156763.1 | -
3-hydroxyacyl-CoA dehydratase (3-hydroxyoctadecanoyl-CoA) | (S)-3-Hydroxyoctadecanoyl-CoA ⇌ H2O + Trans-Octadec-2-enoyl-CoA | cytosol | 4.2.1.134 | WP_083149573.1 or WP_083151453.1 or WP_083152056.1 or WP_083153017.1 or WP_083155853.1 or WP_083156463.1 or WP_083156763.1 | -
3-cis-2-trans-enoyl-CoA isomerase | Hexadecenoyl-CoA (n-C16:1CoA) ⇌ Trans-Hexadec-2-enoyl-CoA | cytosol | 5.3.3.8 | WP_083149573.1 or WP_083151453.1 or WP_083153017.1 or WP_083155853.1 or WP_083156463.1 or WP_083156763.1 | -
Acyl-CoA dehydrogenase (hexadecanoyl-CoA) | Flavin adenine dinucleotide oxidized + Palmitoyl-CoA (n-C16:0CoA) ⇌ Flavin adenine dinucleotide reduced + Trans-Hexadec-2-enoyl-CoA | cytosol | 1.3.99.3 | WP_083149262.1 or WP_083149263.1 or WP_083149359.1 or WP_083150335.1 or WP_083151999.1 or WP_083152999.1 or WP_083155904.1 or WP_083156789.1 | -
3-hydroxyacyl-CoA dehydratase (3-hydroxyhexadecanoyl-CoA) | (S)-3-Hydroxyhexadecanoyl-CoA ⇌ H2O + Trans-Hexadec-2-enoyl-CoA | cytosol | 4.2.1.74 | WP_083148888.1 or WP_083149573.1 or WP_083151453.1 or WP_083152056.1 or WP_083153017.1 or WP_083155853.1 or WP_083156463.1 or WP_083156763.1 | -
Acetyl-CoA C-acetyltransferase | 2 Acetyl-CoA ⇌ Acetoacetyl-CoA + Coenzyme A | cytosol | 2.3.1.9 | WP_083148885.1 or WP_083149682.1 or WP_083150337.1 or WP_083150348.1 or WP_083153153.1 or WP_083154467.1 or WP_083154762.1 or WP_083155863.1 or WP_083156695.1 or WP_083157122.1 | -
3-hydroxyacyl-CoA dehydrogenase (acetoacetyl-CoA) | Acetoacetyl-CoA + H+ + Nicotinamide adenine dinucleotide - reduced ⇌ (S)-3-Hydroxybutanoyl-CoA + Nicotinamide adenine dinucleotide | cytosol | 1.1.1.35 | WP_083152056.1 | -
3-hydroxyacyl-CoA dehydrogenase (acetoacetyl-CoA) | (S)-3-Hydroxybutanoyl-CoA + Nicotinamide adenine dinucleotide → Acetoacetyl-CoA + H+ + Nicotinamide adenine dinucleotide - reduced | cytosol | 1.1.1.35 | WP_083152056.1 or WP_083152445.1 or WP_083157276.1 | -
3-ketoacyl-CoA thiolase | Acetoacetyl-CoA + Coenzyme A → 2 Acetyl-CoA | cytosol | 2.3.1.9 | WP_083153153.1 or WP_083154762.1 or WP_083157122.1 | -
Acetyl-CoA C-acyltransferase (butanoyl-CoA) (r) | Acetyl-CoA + Butanoyl-CoA ⇌ 3-Oxohexanoyl-CoA + Coenzyme A | cytosol | 2.3.1.9 | WP_083148885.1 or WP_083149682.1 or WP_083150337.1 or WP_083153153.1 or WP_083154762.1 or WP_083157122.1 | -
3-hydroxyacyl-CoA dehydrogenase (3-oxohexanoyl-CoA) | 3-Oxohexanoyl-CoA + H+ + Nicotinamide adenine dinucleotide - reduced ⇌ (S)-3-Hydroxyhexanoyl-CoA + Nicotinamide adenine dinucleotide | cytosol | 1.1.1.35 | WP_083152056.1 | -
3-hydroxyacyl-CoA dehydrogenase (3-oxohexanoyl-CoA) | (S)-3-Hydroxyhexanoyl-CoA + Nicotinamide adenine dinucleotide → 3-Oxohexanoyl-CoA + H+ + Nicotinamide adenine dinucleotide - reduced | cytosol | 1.1.1.35 | WP_083152056.1 or WP_083152445.1 | -
Acetyl-CoA C-acyltransferase (hexanoyl-CoA) (r) | Acetyl-CoA + Hexanoyl-CoA (n-C6:0CoA) ⇌ 3-Oxooctanoyl-CoA + Coenzyme A | cytosol | 2.3.1.9 | WP_083148885.1 or WP_083149682.1 or WP_083150337.1 or WP_083153153.1 or WP_083154762.1 or WP_083157122.1 | -
3-hydroxyacyl-CoA dehydrogenase (3-oxooctanoyl-CoA) | 3-Oxooctanoyl-CoA + H+ + Nicotinamide adenine dinucleotide - reduced ⇌ (S)-3-Hydroxyoctanoyl-CoA + Nicotinamide adenine dinucleotide | cytosol | 1.1.1.35 | WP_083152056.1 | -
3-hydroxyacyl-CoA dehydrogenase (3-oxooctanoyl-CoA) | (S)-3-Hydroxyoctanoyl-CoA + Nicotinamide adenine dinucleotide → 3-Oxooctanoyl-CoA + H+ + Nicotinamide adenine dinucleotide - reduced | cytosol | 1.1.1.35 | WP_083152056.1 or WP_083152445.1 | -
Acetyl-CoA C-acyltransferase (octanoyl-CoA) (r) | Acetyl-CoA + Octanoyl-CoA (n-C8:0CoA) ⇌ 3-Oxodecanoyl-CoA + Coenzyme A | cytosol | 2.3.1.9 | WP_083148885.1 or WP_083149682.1 or WP_083150337.1 or WP_083153153.1 or WP_083154762.1 or WP_083157122.1 | -
3-hydroxyacyl-CoA dehydrogenase (3-oxodecanoyl-CoA) | 3-Oxodecanoyl-CoA + H+ + Nicotinamide adenine dinucleotide - reduced ⇌ (S)-3-Hydroxydecanoyl-CoA + Nicotinamide adenine dinucleotide | cytosol | 1.1.1.35 | WP_083152056.1 | -
3-hydroxyacyl-CoA dehydratase (3-hydroxydecanoyl-CoA) | (S)-3-Hydroxydecanoyl-CoA ⇌ Trans-Dec-2-enoyl-CoA + H2O | cytosol | 4.2.1.74 | WP_083148888.1 or WP_083149573.1 or WP_083151453.1 or WP_083152056.1 or WP_083153017.1 or WP_083155853.1 or WP_083156463.1 or WP_083156763.1 | -
Acyl-CoA dehydrogenase (decanoyl-CoA) | Decanoyl-CoA (n-C10:0CoA) + Flavin adenine dinucleotide oxidized ⇌ Trans-Dec-2-enoyl-CoA + Flavin adenine dinucleotide reduced | cytosol | 1.3.99.3 | WP_083149262.1 or WP_083149263.1 or WP_083149359.1 or WP_083150335.1 or WP_083151999.1 or WP_083152999.1 or WP_083155904.1 or WP_083156789.1 | -
3-hydroxyacyl-CoA dehydrogenase (3-oxodecanoyl-CoA) | (S)-3-Hydroxydecanoyl-CoA + Nicotinamide adenine dinucleotide → 3-Oxodecanoyl-CoA + H+ + Nicotinamide adenine dinucleotide - reduced | cytosol | 1.1.1.35 | WP_083152056.1 or WP_083152445.1 | -
Acetyl-CoA C-acyltransferase (dodecanoyl-CoA) (r) | Acetyl-CoA + Dodecanoyl-CoA (n-C12:0CoA) ⇌ 3-Oxotetradecanoyl-CoA + Coenzyme A | cytosol | 2.3.1.9 | WP_083148885.1 or WP_083149682.1 or WP_083150337.1 or WP_083153153.1 or WP_083154762.1 or WP_083157122.1 | -
3-hydroxyacyl-CoA dehydrogenase (3-oxotetradecanoyl-CoA) | 3-Oxotetradecanoyl-CoA + H+ + Nicotinamide adenine dinucleotide - reduced ⇌ (S)-3-Hydroxytetradecanoyl-CoA + Nicotinamide adenine dinucleotide | cytosol | 1.1.1.35 | WP_083152056.1 | -
3-hydroxyacyl-CoA dehydrogenase (3-oxotetradecanoyl-CoA) | (S)-3-Hydroxytetradecanoyl-CoA + Nicotinamide adenine dinucleotide → 3-Oxotetradecanoyl-CoA + H+ + Nicotinamide adenine dinucleotide - reduced | cytosol | 1.1.1.35 | WP_083152056.1 or WP_083152445.1 | -
Acetyl-CoA C-acyltransferase (tetradecanoyl-CoA) (r) | Acetyl-CoA + Tetradecanoyl-CoA (n-C14:0CoA) ⇌ 3-Oxohexadecanoyl-CoA + Coenzyme A | cytosol | 2.3.1.9 | WP_083148885.1 or WP_083149682.1 or WP_083150337.1 or WP_083153153.1 or WP_083154762.1 or WP_083157122.1 | -
3-hydroxyacyl-CoA dehydrogenase (3-oxohexadecanoyl-CoA) | 3-Oxohexadecanoyl-CoA + H+ + Nicotinamide adenine dinucleotide - reduced ⇌ (S)-3-Hydroxyhexadecanoyl-CoA + Nicotinamide adenine dinucleotide | cytosol | 1.1.1.35 | WP_083152056.1 | -
3-hydroxyacyl-CoA dehydrogenase (3-oxohexadecanoyl-CoA) | (S)-3-Hydroxyhexadecanoyl-CoA + Nicotinamide adenine dinucleotide → 3-Oxohexadecanoyl-CoA + H+ + Nicotinamide adenine dinucleotide - reduced | cytosol | 1.1.1.35 | WP_083152056.1 or WP_083152445.1 | -
Acetyl-CoA acyltransferase (hexadecanoyl-CoA), (r) | 3-Oxooctadecanoyl-CoA + Coenzyme A ⇌ Acetyl-CoA + Palmitoyl-CoA (n-C16:0CoA) | cytosol | - | WP_083149682.1 or WP_083150337.1 or WP_083153153.1 or WP_083154762.1 or WP_083157122.1 | -
Acetyl-CoA carboxylase | Acetyl-CoA + ATP + Bicarbonate → ADP + H+ + Malonyl-CoA + Phosphate | cytosol | 6.4.1.2 | (WP_083149132.1 and WP_083154351.1) or (WP_083154351.1 and WP_083154353.1) | -
Malonyl-CoA-ACP transacylase | Acyl carrier protein + Malonyl-CoA ⇌ Coenzyme A + Malonyl-[acyl-carrier protein] | cytosol | 2.3.1.86 | WP_083157282.1 or WP_083157563.1 | -
Beta-ketoacyl-ACP synthase | Acetyl-ACP + H+ + Malonyl-[acyl-carrier protein] → Acyl carrier protein + Acetoacetyl-ACP + CO2 | cytosol | 2.3.1.86 | WP_083149343.1 or WP_083149344.1 | -
Acetyl-CoA ACP transacylase | Acyl carrier protein + Acetyl-CoA ⇌ Acetyl-ACP + Coenzyme A | cytosol | 2.3.1.86 | WP_083149343.1 or WP_083149344.1 or WP_083157797.1 | -
Beta-ketoacyl-ACP synthase (2) | Acetyl-CoA + H+ + Malonyl-[acyl-carrier protein] → Acetoacetyl-ACP + CO2 + Coenzyme A | cytosol | 2.3.1.180 | WP_083149343.1 or WP_083149344.1 | -
Malonyl-ACP decarboxylase | H+ + Malonyl-[acyl-carrier protein] → Acetyl-ACP + CO2 | cytosol | 4.1.1.87 | WP_083149343.1 or WP_083149344.1 | -
Acetyl-CoA C-acyltransferase (decanoyl-CoA) (r) | 3-Oxododecanoyl-CoA + Coenzyme A → Acetyl-CoA + Decanoyl-CoA (n-C10:0CoA) | cytosol | 2.3.1.9 | WP_083148885.1 or WP_083149682.1 or WP_083150337.1 or WP_083153153.1 or WP_083154762.1 or WP_083157122.1 | -
3-hydroxyacyl-CoA dehydrogenase (3-oxododecanoyl-CoA) | 3-Oxododecanoyl-CoA + H+ + Nicotinamide adenine dinucleotide - reduced ⇌ (S)-3-Hydroxydodecanoyl-CoA + Nicotinamide adenine dinucleotide | cytosol | 1.1.1.35 | WP_083152056.1 | -
3-hydroxyacyl-CoA dehydrogenase (3-oxododecanoyl-CoA) | (S)-3-Hydroxydodecanoyl-CoA + Nicotinamide adenine dinucleotide → 3-Oxododecanoyl-CoA + H+ + Nicotinamide adenine dinucleotide - reduced | cytosol | 1.1.1.35 | WP_083152056.1 or WP_083152445.1 | -
3-hydroxyacyl-CoA dehydrogenase (3-oxooctadecanoyl-CoA), peroxisomal | 3-Oxooctadecanoyl-CoA + H+ + Nicotinamide adenine dinucleotide - reduced ⇌ (S)-3-Hydroxyoctadecanoyl-CoA + Nicotinamide adenine dinucleotide | cytosol | 1.1.1.35 | WP_083152056.1 | -
3-hydroxyacyl-CoA dehydrogenase (3-oxooctadecanoyl-CoA) | (S)-3-Hydroxyoctadecanoyl-CoA + Nicotinamide adenine dinucleotide → 3-Oxooctadecanoyl-CoA + H+ + Nicotinamide adenine dinucleotide - reduced | cytosol | 1.1.1.35 | WP_083152056.1 | -

Genes: WP_083148885.1, WP_083149682.1, WP_083150337.1, WP_083150348.1, WP_083153153.1, WP_083154467.1, WP_083154762.1, WP_083155863.1, WP_083156695.1, WP_083157122.1, WP_083149132.1, WP_083154351.1, WP_083154353.1, WP_083149262.1, WP_083149263.1, WP_083149359.1, WP_083150335.1, WP_083151981.1, WP_083151999.1, WP_083152999.1, WP_083155904.1, WP_083156789.1, WP_083149343.1, WP_083149344.1, WP_083157797.1, WP_083149573.1, WP_083151453.1, WP_083153017.1, WP_083155853.1, WP_083156463.1, WP_083156763.1, WP_083148888.1, WP_083152056.1, WP_083156563.1, WP_083157276.1, WP_083152445.1, WP_083157282.1, WP_083157563.1